Porphyrin metabolism - Lacrimispora xylanolytica
KEGG pathway lxa00860
Organism: Lacrimispora xylanolytica (Prokaryotes > Bacteria > Clostridia > Lacrimispora)
The steps and any description are KEGG's general ones. This genome's genes are matched to them by orthology.
Class: Metabolism > Metabolism of cofactors and vitamins

Cobalamin biosynthesis, cobyrinate a,c-diamide => cobalamin (module M00122, partly present)
1) Cob(II)yrinate a,c diamide => Adenosyl cobyrinate a,c diamide. 2 ATP + 2 Cob(II)yrinate a,c diamide + [Reduced NADPH---hemoprotein reductase] <=> 2 Triphosphate + 2 Adenosyl cobyrinate a,c diamide + [Oxidized NADPH---hemoprotein reductase] (R12184, EC 2.5.1.17). Catalysed by cob(I)alamin adenosyltransferase: OW255_14245.
2) Adenosyl cobyrinate a,c diamide => Adenosyl cobyrinate hexaamide. Adenosyl cobyrinate a,c diamide + 4 L-Glutamine + 4 ATP + 4 H2O <=> Adenosyl cobyrinate hexaamide + 4 L-Glutamate + 4 Orthophosphate + 4 ADP (R05225, EC 6.3.5.10). Catalysed by adenosylcobyric acid synthase: OW255_09000.
3) Adenosyl cobyrinate hexaamide => Adenosyl cobinamide. ATP + Adenosyl cobyrinate hexaamide + (R)-1-Aminopropan-2-ol <=> ADP + Orthophosphate + Adenosyl cobinamide (R07302, EC 6.3.1.10). Catalysed by adenosylcobinamide-phosphate synthase: cbiB (OW255_08990).
4) Adenosyl cobinamide => Adenosyl cobinamide phosphate. Adenosyl cobinamide + ATP <=> Adenosyl cobinamide phosphate + ADP (R05221, EC 2.7.1.156). Catalysed by adenosylcobinamide kinase / adenosylcobinamide-phosphate guanylyltransferase: OW255_08960. Alternatively: Adenosyl cobinamide + GTP <=> Adenosyl cobinamide phosphate + GDP (R06558, EC 2.7.1.156). Catalysed by adenosylcobinamide kinase / adenosylcobinamide-phosphate guanylyltransferase: OW255_08960.
* Alternative to steps 3-4: Adenosyl cobyrinate hexaamide => Adenosyl cobinamide phosphate. Adenosyl cobyrinate hexaamide + D-1-Aminopropan-2-ol O-phosphate + ATP <=> Adenosyl cobinamide phosphate + ADP + Orthophosphate (R06529, EC 6.3.1.10). Catalysed by adenosylcobinamide-phosphate synthase: cbiB.
5) Adenosyl cobinamide phosphate => Adenosine-GDP-cobinamide. Adenosyl cobinamide phosphate + GTP <=> Adenosine-GDP-cobinamide + Diphosphate (R05222, EC 2.7.7.62). Catalysed by adenosylcobinamide kinase / adenosylcobinamide-phosphate guanylyltransferase: OW255_08960.
6) New starting compound: Dimethylbenzimidazole => N1-(5-Phospho-alpha-D-ribosyl)-5,6-dimethylbenzimidazole. Nicotinate D-ribonucleotide + Dimethylbenzimidazole <=> Nicotinate + N1-(5-Phospho-alpha-D-ribosyl)-5,6-dimethylbenzimidazole + H+ (R04148, EC 2.4.2.21). Catalysed by nicotinate-nucleotide--dimethylbenzimidazole phosphoribosyltransferase: cobT (OW255_08955).
7) N1-(5-Phospho-alpha-D-ribosyl)-5,6-dimethylbenzimidazole => alpha-Ribazole. Reaction R04594. No gene is listed for this step.
8) Adenosine-GDP-cobinamide + alpha-Ribazole => Cobamide coenzyme. Reaction R05223. No gene is listed for this step.

Heme biosynthesis, plants and bacteria, glutamate => heme (module M00121, partly present)
1) L-Glutamate => L-Glutamyl-tRNA(Glu). tRNA(Glu) + L-Glutamate + ATP <=> L-Glutamyl-tRNA(Glu) + Diphosphate + AMP (R05578, EC 6.1.1.17). Catalysed by glutamyl-tRNA synthetase: gltX (OW255_14255).
2) L-Glutamyl-tRNA(Glu) => (S)-4-Amino-5-oxopentanoate. Reaction R04109. No gene is listed for this step.
3) (S)-4-Amino-5-oxopentanoate => 5-Aminolevulinate. 5-Aminolevulinate <=> (S)-4-Amino-5-oxopentanoate (R02272, EC 5.4.3.8). Catalysed by glutamate-1-semialdehyde 2,1-aminomutase: hemL (OW255_15795).
4) 5-Aminolevulinate => Porphobilinogen. 2 5-Aminolevulinate <=> Porphobilinogen + 2 H2O (R00036, EC 4.2.1.24). Catalysed by porphobilinogen synthase: hemB (OW255_12395).
5) Porphobilinogen => Hydroxymethylbilane. 4 Porphobilinogen + H2O <=> Hydroxymethylbilane + 4 Ammonia (R00084, EC 2.5.1.61). Catalysed by hydroxymethylbilane synthase: hemC (OW255_15805).
6) Hydroxymethylbilane => Uroporphyrinogen III. Reaction R03165. No gene is listed for this step.
7) Uroporphyrinogen III => Coproporphyrinogen III. Reaction R03197. No gene is listed for this step.
8) Coproporphyrinogen III => Protoporphyrinogen IX. Reaction R03220 or R06895. No gene is listed for this step.
9) Protoporphyrinogen IX => Protoporphyrin. Protoporphyrinogen IX + 3 Quinone <=> Protoporphyrin + 3 Hydroquinone (R09489, EC 1.3.5.3). Catalysed by menaquinone-dependent protoporphyrinogen oxidase: OW255_07265.
10) Protoporphyrin => Heme. Reaction R00310. No gene is listed for this step.

Further reactions
* Sirohydrochlorin => Cobalt-sirohydrochlorin. Sirohydrochlorin + Cobalt ion <=> Cobalt-sirohydrochlorin + 2 H+ (R05807, EC 4.99.1.3). Catalysed by sirohydrochlorin cobaltochelatase: OW255_04680.
* Cobalt-sirohydrochlorin => Cobalt-factor III. Cobalt-sirohydrochlorin + S-Adenosyl-L-methionine <=> Cobalt-factor III + S-Adenosyl-L-homocysteine (R05808, EC 2.1.1.151). Catalysed by precorrin-2/cobalt-factor-2 C20-methyltransferase: cobI (OW255_08920).
* Cobalt-factor III => Cobalt-precorrin 4. S-Adenosyl-L-methionine + Cobalt-factor III + Reduced acceptor <=> S-Adenosyl-L-homocysteine + Cobalt-precorrin 4 + Acceptor (R11580, EC 2.1.1.272). Catalysed by precorrin-3B C17-methyltransferase / cobalt-factor III methyltransferase: cobJ (OW255_08935).
* Cobalt-precorrin 4 => Cobalt-precorrin 5A. Cobalt-precorrin 4 + S-Adenosyl-L-methionine <=> Cobalt-precorrin 5A + S-Adenosyl-L-homocysteine (R05810, EC 2.1.1.271). Catalysed by precorrin-4/cobalt-precorrin-4 C11-methyltransferase: cobM (OW255_08925).
* Cobalt-dihydro-precorrin 6 => Cobalt-precorrin 7. Cobalt-dihydro-precorrin 6 + S-Adenosyl-L-methionine <=> Cobalt-precorrin 7 + S-Adenosyl-L-homocysteine + CO2 (R07774, EC 2.1.1.196). Catalysed by cobalt-precorrin-6B (C15)-methyltransferase: cbiT (OW255_08945).
* Cobalt-precorrin 8 <=> Cobyrinate (R05814, EC 5.4.99.60). Catalysed by precorrin-8X/cobalt-precorrin-8 methylmutase: OW255_09005.
* Precorrin 2 => Precorrin 3A. S-Adenosyl-L-methionine + Precorrin 2 <=> S-Adenosyl-L-homocysteine + Precorrin 3A + H+ (R03948, EC 2.1.1.130). Catalysed by precorrin-2/cobalt-factor-2 C20-methyltransferase: cobI.
* Precorrin 3B => Precorrin 4. S-Adenosyl-L-methionine + Precorrin 3B <=> S-Adenosyl-L-homocysteine + Precorrin 4 (R05180, EC 2.1.1.131). Catalysed by precorrin-3B C17-methyltransferase / cobalt-factor III methyltransferase: cobJ.
* Precorrin 4 => Precorrin 5. S-Adenosyl-L-methionine + Precorrin 4 <=> S-Adenosyl-L-homocysteine + Precorrin 5 (R05181, EC 2.1.1.133). Catalysed by precorrin-4/cobalt-precorrin-4 C11-methyltransferase: cobM.
* Precorrin 8X <=> Hydrogenobyrinate (R05177, EC 5.4.99.61). Catalysed by precorrin-8X/cobalt-precorrin-8 methylmutase: OW255_09005.
* Fe-coproporphyrin III => Heme. Fe-coproporphyrin III + 2 S-Adenosyl-L-methionine <=> Heme + 2 CO2 + 2 5'-Deoxyadenosine + 2 L-Methionine (R12002, EC 1.3.98.6). Catalysed by AdoMet-dependent heme synthase: nirJ2 (OW255_13225).
* Cob(I)yrinate a,c diamide => Adenosyl cobyrinate a,c diamide. Cob(I)yrinate a,c diamide + ATP <=> Adenosyl cobyrinate a,c diamide + Triphosphate (R05220, EC 2.5.1.17). Catalysed by cob(I)alamin adenosyltransferase: OW255_14245.
* Bilirubin beta-diglucuronide => D-Urobilinogen. Bilirubin beta-diglucuronide + 2 H2O + 3 Reduced acceptor <=> D-Urobilinogen + 2 D-Glucuronate + 3 Acceptor (R04979, EC 3.2.1.31). Catalysed by beta-glucuronidase: uidA (OW255_13600).
* Cob(I)alamin => Cobamide coenzyme. ATP + Cob(I)alamin <=> Triphosphate + Cobamide coenzyme (R01492, EC 2.5.1.17). Catalysed by cob(I)alamin adenosyltransferase: OW255_14245.
* Cobinamide => Adenosyl cobinamide. ATP + Cobinamide <=> Triphosphate + Adenosyl cobinamide (R07268, EC 2.5.1.17). Catalysed by cob(I)alamin adenosyltransferase: OW255_14245.
